# Diabetic cardiomyopathy - Lagenorhynchus albirostris (white-beaked dolphin)
KEGG pathway lalb05415
Organism: Lagenorhynchus albirostris (white-beaked dolphin) (Eukaryotes > Animals > Mammals > Artiodactyla)
The steps and any description are KEGG's general ones. This genome's genes are matched to them by orthology.
Class: Human Diseases > Cardiovascular disease

Diabetic cardiomyopathy has been defined as left ventricular dysfunction that occurs among patients with diabetes mellitus independent of a recognized cause such as coronary artery disease or hypertension. The pathogenesis of diabetic cardiomyopathy broadly involves hyperglycemia, increased circulating fatty acids, and insulin resistance contributing to reactive oxygen species (ROS) generation, mitochondrial dysfunction, impaired calcium metabolism, Renin-Angiotensin System (RAS) activation, and altered substrate metabolism. These effects result in cardiac fibrosis, hypertrophy, cardiomyocyte death, contractile dysfunction, endothelial cell damage and eventually heart failure. In the process of cardiac fibrosis, cardiac fibroblasts are the final effector cell.

Interactions and regulation (reference wiring, genes placed by orthology)
- Key: -> activation, -| inhibition, => induced expression, =| repressed expression, --- binding, -+- dissociation, ..> indirect effect, -/- lost interaction, ... state change.
- UDP-N-acetyl-alpha-D-glucosamine -> CAMK2G group (CAMK2G, CAMK2A, CAMK2D, CAMK2B); TNNI3; PLN
- UDP-N-acetyl-alpha-D-glucosamine -| SP1
- CAMK2G group -> RYR2
- SP1 -> ATP2A1/ATP2A3/ATP2A2 (indirect effect)
- PRKCB -> NFKB1/RELA (indirect effect)
- NFKB1/RELA => MMP2; COL1A1/COL1A2/COL3A1; TGFB1/TGFB2/TGFB3
- NFKB1/RELA -> AGT; REN; CMA1 (indirect effect)
- [Protein]-N(epsilon)-(carboxymethyl)lysine/[Protein]-N(epsilon)-(carboxyethyl)lysine/[Protein]-pyrraline -> NFKB1/RELA (indirect effect)
- [Protein]-N(epsilon)-(carboxymethyl)lysine/[Protein]-N(epsilon)-(carboxyethyl)lysine/[Protein]-pyrraline -> AGER
- AGER -> MAPK13 group (MAPK13, MAPK14, MAPK11, MAPK12); the complex of CYBB + 132509253 [CYBA] + NCF1 + NCF2 + RAC1/RAC2/132514445 [RAC1] + NCF4; NFKB1/RELA; MAPK8/MAPK9/MAPK10 (indirect effect)
- REN -> Angiotensin I
- Hydrogen peroxide/Superoxide -> NFKB1/RELA (indirect effect)
- CMA1 -> Angiotensin II
- AGTR1 -> the complex of CYBB + 132509253 [CYBA] + NCF1 + NCF2 + RAC1/RAC2/132514445 [RAC1] + NCF4 (indirect effect)
- Fatty acid -> PPARA
- PPARA => CPT1B; PDK2/PDK3/PDK4
- INS -> INSR
- INSR -> IRS1 (phosphorylation)
- IRS1 -/- PIK3CD group (PIK3CD, PIK3CB, PIK3CA, PIK3R3, PIK3R1, PIK3R2)
- PIK3CD group -/- Phosphatidylinositol-3,4,5-trisphosphate
- Phosphatidylinositol-3,4,5-trisphosphate -> AKT3/AKT2/AKT1
- AKT3/AKT2/AKT1 -> MTOR (indirect effect)
- AKT3/AKT2/AKT1 -> TBC1D4 (phosphorylation)
- AKT3/AKT2/AKT1 -/- GSK3B
- GSK3B -| GYS1/GYS2 (phosphorylation)
- GYS1/GYS2 -> Starch
- PTEN -| Phosphatidylinositol-3,4,5-trisphosphate (dephosphorylation)
- N-Acylsphingosine -> PRKCA/PRKCD; PTPA; PPP1CC/PPP1CA/PPP1CB; CTSD; PRKCZ
- PRKCA/PRKCD -| IRS1 (phosphorylation)
- PDK2/PDK3/PDK4 -| PDHA1 group (PDHA1, PDHA2, PDHB, 132513855 [PDHA])
- Hydrogen peroxide -> VDAC1 group (VDAC1, VDAC2, VDAC3, SLC25A4, SLC25A5, SLC25A6, SLC25A31, PPIF, 132524404 [VDAC1], 132529314 [VDAC3])
- Hydrogen peroxide/Superoxide -> PRKCA/PRKCB/PRKCG (indirect effect)
- PRKCA/PRKCB/PRKCG -| NOS3 (indirect effect)
- NOS3 -> Nitric oxide
- UDP-N-acetyl-alpha-D-glucosamine -| NOS3
- PARP1 -| GAPDH
- TGFB1/TGFB2/TGFB3 -> TGFBR1/TGFBR2
- TGFBR1/TGFBR2 -> SMAD2/SMAD3
- SMAD2/SMAD3 => TGFB1/TGFB2/TGFB3; COL1A1/COL1A2/COL3A1; MMP2
- ACE/132511931 [ACE] -> Angiotensin II
- Angiotensin II -> AGTR1
- AGTR1 -> PLCB4 group (PLCB4, PLCB1, PLCB2, PLCB3) (indirect effect)
- D-Glucose -> PRKCB (indirect effect)
- PRKCB -> TGFB1/TGFB2/TGFB3; COL1A1/COL1A2/COL3A1; MMP2 (indirect effect)
- Diacylglycerol -> PLCB4 group; PRKCB
- D-Glucose -| G6PD (indirect effect)
- G6PD -/- NADPH
- GSR -/- Glutathione

Genes
- G6PD (132513394): glucose-6-phosphate 1-dehydrogenase [K00036; EC 1.1.1.49, 1.1.1.363]
- GAPDH (132530042): glyceraldehyde 3-phosphate dehydrogenase (phosphorylating) [K00134; EC 1.2.1.12]
- 132513855: pyruvate dehydrogenase E1 component subunit alpha [K00161; EC 1.2.4.1]
- PDHA1 (132513856): pyruvate dehydrogenase E1 component subunit alpha [K00161; EC 1.2.4.1]
- PDHA2 (132519185): pyruvate dehydrogenase E1 component subunit alpha [K00161; EC 1.2.4.1]
- PDHB (132526884): pyruvate dehydrogenase E1 component subunit beta [K00162; EC 1.2.4.1]
- SDHA (132518775): succinate dehydrogenase (ubiquinone) flavoprotein subunit [K00234; EC 1.3.5.1]
- SDHB (132515181): succinate dehydrogenase (ubiquinone) iron-sulfur subunit [K00235; EC 1.3.5.1]
- SDHC (132511428): succinate dehydrogenase (ubiquinone) cytochrome b560 subunit [K00236]
- 132520019: succinate dehydrogenase (ubiquinone) cytochrome b560 subunit [K00236]
- 132512621: succinate dehydrogenase (ubiquinone) membrane anchor subunit [K00237]
- SDHD (132526306): succinate dehydrogenase (ubiquinone) membrane anchor subunit [K00237]
- GSR (132512649): glutathione reductase (NADPH) [K00383; EC 1.8.1.7]
- 132509215: ubiquinol-cytochrome c reductase iron-sulfur subunit [K00411; EC 7.1.1.8]
- CYTB (2658617): ubiquinol-cytochrome c reductase cytochrome b subunit [K00412]
- 132507777: ubiquinol-cytochrome c reductase cytochrome c1 subunit [K00413]
- 132527043: ubiquinol-cytochrome c reductase core subunit 1 [K00414]
- 132505545: ubiquinol-cytochrome c reductase core subunit 2 [K00415]
- 132513229: cytochrome b-c1 complex subunit 7-like [K00417]
- 132529237: cytochrome b-c1 complex subunit 8-like [K00418]
- 132532394: ubiquinol-cytochrome c reductase subunit 9 [K00419]
- GYS1 (132510411): glycogen synthase [K00693; EC 2.4.1.11]
- GYS2 (132529082): glycogen synthase [K00693; EC 2.4.1.11]
- GFPT2 (132517355): glutamine---fructose-6-phosphate transaminase (isomerizing) [K00820; EC 2.6.1.16]
- GFPT1 (132531094): glutamine---fructose-6-phosphate transaminase (isomerizing) [K00820; EC 2.6.1.16]
- PDK2 (132510962): pyruvate dehydrogenase kinase 2/3/4 [K00898; EC 2.7.11.2]
- PDK3 (132512893): pyruvate dehydrogenase kinase 2/3/4 [K00898; EC 2.7.11.2]
- PDK4 (132524730): pyruvate dehydrogenase kinase 2/3/4 [K00898; EC 2.7.11.2]
- PIK3CD (132515254): phosphatidylinositol-4,5-bisphosphate 3-kinase catalytic subunit alpha/beta/delta [K00922; EC 2.7.1.153]
- PIK3CB (132520904): phosphatidylinositol-4,5-bisphosphate 3-kinase catalytic subunit alpha/beta/delta [K00922; EC 2.7.1.153]
- PIK3CA (132521007): phosphatidylinositol-4,5-bisphosphate 3-kinase catalytic subunit alpha/beta/delta [K00922; EC 2.7.1.153]
- PTEN (132506928): (RefSeq) phosphatidylinositol 3,4,5-trisphosphate 3-phosphatase and dual-specificity protein phosphatase PTEN [K01110; EC 3.1.3.16, 3.1.3.48, 3.1.3.67]
- ACE (132510692): peptidyl-dipeptidase A [K01283; EC 3.4.15.1]
- 132511931: peptidyl-dipeptidase A [K01283; EC 3.4.15.1]
- CMA1 (132530710): chymase [K01329; EC 3.4.21.39]
- CTSD (132525512): cathepsin D [K01379; EC 3.4.23.5]
- REN (132515738): renin [K01380; EC 3.4.23.15]
- MMP2 (132509485): matrix metalloproteinase-2 (gelatinase A) [K01398; EC 3.4.24.24]
- ATP8 (2658641): F-type H+-transporting ATPase subunit 8 [K02125]
- ATP6 (2658638): F-type H+-transporting ATPase subunit a [K02126]
- ATP5PB (132514524): F-type H+-transporting ATPase subunit b [K02127]
- ATP5MC1 (132510797): F-type H+-transporting ATPase subunit c [K02128]
- ATP5MC3 (132522287): F-type H+-transporting ATPase subunit c [K02128]
- ATP5MC2 (132529488): F-type H+-transporting ATPase subunit c [K02128]
- 132531900: F-type H+-transporting ATPase subunit c [K02128]
- ATP5PF (132521282): F-type H+-transporting ATPase subunit 6 [K02131]
- ATP5F1A (132503863): F-type H+-transporting ATPase subunit alpha [K02132]
- 132517923: F-type H+-transporting ATPase subunit beta [K02133; EC 7.1.2.2]
- ATP5F1B (132529401): F-type H+-transporting ATPase subunit beta [K02133; EC 7.1.2.2]
- ATP5F1D (132517839): F-type H+-transporting ATPase subunit delta [K02134]
- ATP5F1E (132505008): F-type H+-transporting ATPase subunit epsilon [K02135]
- 132516110: F-type H+-transporting ATPase subunit epsilon [K02135]
- ATP5F1C (132526117): F-type H+-transporting ATPase subunit gamma [K02136]
- ATP5PO (132521318): F-type H+-transporting ATPase subunit O [K02137]
- ATP5PD (132511733): F-type H+-transporting ATPase subunit d [K02138]
- 132531528: F-type H+-transporting ATPase subunit d [K02138]
- COX1 (2658614): cytochrome c oxidase subunit 1 [K02256; EC 7.1.1.9]
- COX3 (2658616): cytochrome c oxidase subunit 3 [K02262]
- 132523314: cytochrome c oxidase subunit 5a [K02264]
- 132531122: cytochrome c oxidase subunit 5B, mitochondrial [K02265]
- 132518132: cytochrome c oxidase subunit 6A1, mitochondrial-like [K02266]
- 132509268: cytochrome c oxidase subunit 6b [K02267]
- 132505451: cytochrome c oxidase subunit 7C, mitochondrial-like [K02272]
- 132518140: cytochrome c oxidase subunit 7C, mitochondrial [K02272]
- 132525116: cytochrome c oxidase subunit 8A, mitochondrial [K02273]
- NFKB1 (132519670): nuclear factor NF-kappa-B p105 subunit [K02580]
- PIK3R3 (132514819): phosphoinositide-3-kinase regulatory subunit alpha/beta/delta [K02649]
- PIK3R1 (132516864): phosphoinositide-3-kinase regulatory subunit alpha/beta/delta [K02649]
- PIK3R2 (132517475): phosphoinositide-3-kinase regulatory subunit alpha/beta/delta [K02649]
- PRKCA (132511773): classical protein kinase C alpha type [K02677; EC 2.7.11.13]
- GSK3B (132521175): glycogen synthase kinase 3 beta [K03083; EC 2.7.11.26]
- ND1 (2658618): NADH-ubiquinone oxidoreductase chain 1 [K03878; EC 7.1.1.2]
- ND3 (2658644): NADH-ubiquinone oxidoreductase chain 3 [K03880; EC 7.1.1.2]
- ND4 (2658645): NADH-ubiquinone oxidoreductase chain 4 [K03881; EC 7.1.1.2]
- ND4L (2658646): NADH-ubiquinone oxidoreductase chain 4L [K03882; EC 7.1.1.2]
- ND5 (2658626): NADH-ubiquinone oxidoreductase chain 5 [K03883; EC 7.1.1.2]
- ND6 (2658634): NADH-ubiquinone oxidoreductase chain 6 [K03884; EC 7.1.1.2]
- NDUFS1 (132522145): NADH dehydrogenase (ubiquinone) Fe-S protein 1 [K03934; EC 7.1.1.2]
- NDUFS2 (132511477): NADH dehydrogenase (ubiquinone) Fe-S protein 2 [K03935; EC 7.1.1.2]
- NDUFS3 (132525804): NADH dehydrogenase (ubiquinone) Fe-S protein 3 [K03936; EC 7.1.1.2]
- 132514358: NADH dehydrogenase (ubiquinone) Fe-S protein 4 [K03937]
- NDUFS4 (132516814): NADH dehydrogenase (ubiquinone) Fe-S protein 4 [K03937]
- NDUFS5 (132514920): NADH dehydrogenase (ubiquinone) Fe-S protein 5 [K03938]
- NDUFS6 (132518789): NADH dehydrogenase (ubiquinone) Fe-S protein 6 [K03939]
- NDUFS7 (132517832): NADH dehydrogenase (ubiquinone) Fe-S protein 7 [K03940; EC 7.1.1.2]
- NDUFS8 (132525561): NADH dehydrogenase (ubiquinone) Fe-S protein 8 [K03941; EC 7.1.1.2]
- NDUFV1 (132525563): NADH dehydrogenase (ubiquinone) flavoprotein 1 [K03942; EC 7.1.1.2]
- NDUFV2 (132532124): NADH dehydrogenase (ubiquinone) flavoprotein 2 [K03943; EC 7.1.1.2]
- NDUFV3 (132521360): NADH dehydrogenase (ubiquinone) flavoprotein 3 [K03944]
- NDUFA2 (132517134): NADH dehydrogenase (ubiquinone) 1 alpha subcomplex subunit 2 [K03946]
- NDUFA3 (132509832): NADH dehydrogenase (ubiquinone) 1 alpha subcomplex subunit 3 [K03947]
- NDUFA6 (132529043): NADH dehydrogenase (ubiquinone) 1 alpha subcomplex subunit 6 [K03950]
- NDUFA7 (132517672): NADH dehydrogenase (ubiquinone) 1 alpha subcomplex subunit 7 [K03951]
- NDUFA8 (132523383): NADH dehydrogenase (ubiquinone) 1 alpha subcomplex subunit 8 [K03952]
- NDUFA9 (132530063): NADH dehydrogenase (ubiquinone) 1 alpha subcomplex subunit 9 [K03953]
- NDUFA10 (132521967): NADH dehydrogenase (ubiquinone) 1 alpha subcomplex subunit 10 [K03954]
- NDUFAB1 (132505812): NADH dehydrogenase (ubiquinone) 1 alpha/beta subcomplex 1, acyl-carrier protein [K03955]
- NDUFA11 (132518725): NADH dehydrogenase (ubiquinone) 1 alpha subcomplex subunit 11 [K03956]
- 132511327: NADH dehydrogenase [ubiquinone] 1 beta subcomplex subunit 1-like [K03957]
- NDUFB3 (132521696): NADH dehydrogenase (ubiquinone) 1 beta subcomplex subunit 3 [K03959]
- 132529199: NADH dehydrogenase (ubiquinone) 1 beta subcomplex subunit 3 [K03959]
- NDUFB4 (132521172): NADH dehydrogenase (ubiquinone) 1 beta subcomplex subunit 4 [K03960]
- 132529398: NADH dehydrogenase (ubiquinone) 1 beta subcomplex subunit 4 [K03960]
- NDUFB5 (132520496): NADH dehydrogenase (ubiquinone) 1 beta subcomplex subunit 5 [K03961]
- NDUFB6 (132523709): NADH dehydrogenase (ubiquinone) 1 beta subcomplex subunit 6 [K03962]
- NDUFB7 (132517595): NADH dehydrogenase (ubiquinone) 1 beta subcomplex subunit 7 [K03963]
- NDUFB8 (132507187): NADH dehydrogenase (ubiquinone) 1 beta subcomplex subunit 8 [K03964]
- NDUFB9 (132508324): NADH dehydrogenase (ubiquinone) 1 beta subcomplex subunit 9 [K03965]
- NDUFB10 (132504745): NADH dehydrogenase (ubiquinone) 1 beta subcomplex subunit 10 [K03966]
- 132519488: NADH dehydrogenase (ubiquinone) 1 subunit C1 [K03967]
- NDUFC1 (132520043): NADH dehydrogenase (ubiquinone) 1 subunit C1 [K03967]
- NDUFC2 (132526193): NADH dehydrogenase (ubiquinone) 1 subunit C2 [K03968]
- 132530537: NADH dehydrogenase (ubiquinone) 1 subunit C2 [K03968]
- AGTR1 (132520388): angiotensin II receptor type 1 [K04166]
- TGFBR2 (132527194): TGF-beta receptor type-2 [K04388; EC 2.7.11.30]
- RAC1 (132504801): Ras-related C3 botulinum toxin substrate 1 [K04392]
- 132514445: Ras-related C3 botulinum toxin substrate 1 [K04392]
- MAPK8 (132507378): mitogen-activated protein kinase 8/9/10 (c-Jun N-terminal kinase) [K04440; EC 2.7.11.24]
- MAPK9 (132517357): mitogen-activated protein kinase 8/9/10 (c-Jun N-terminal kinase) [K04440; EC 2.7.11.24]
- MAPK10 (132519247): mitogen-activated protein kinase 8/9/10 (c-Jun N-terminal kinase) [K04440; EC 2.7.11.24]
- MAPK13 (132527277): p38 MAP kinase [K04441; EC 2.7.11.24]
- MAPK14 (132527278): p38 MAP kinase [K04441; EC 2.7.11.24]
- MAPK11 (132528628): p38 MAP kinase [K04441; EC 2.7.11.24]
- MAPK12 (132529799): p38 MAP kinase [K04441; EC 2.7.11.24]
- AKT3 (132508501): RAC serine/threonine-protein kinase [K04456; EC 2.7.11.1]
- AKT2 (132510312): RAC serine/threonine-protein kinase [K04456; EC 2.7.11.1]
- AKT1 (132520052): RAC serine/threonine-protein kinase [K04456; EC 2.7.11.1]
- SMAD2 (132532102): mothers against decapentaplegic homolog 2 [K04500]
- CAMK2G (132507250): calcium/calmodulin-dependent protein kinase (CaM kinase) II [K04515; EC 2.7.11.17]
- CAMK2A (132517212): calcium/calmodulin-dependent protein kinase (CaM kinase) II [K04515; EC 2.7.11.17]
- CAMK2D (132519993): calcium/calmodulin-dependent protein kinase (CaM kinase) II [K04515; EC 2.7.11.17]
- CAMK2B (132524869): calcium/calmodulin-dependent protein kinase (CaM kinase) II [K04515; EC 2.7.11.17]
- INS (132526579): insulin [K04526]
- INSR (132517699): insulin receptor [K04527; EC 2.7.10.1]
- TGFBR1 (132523490): TGF-beta receptor type-1 [K04674; EC 2.7.11.30]
- SP1 (132529495): transcription factor Sp1 [K04684]
- RELA (132525632): transcription factor p65 [K04735]
- RYR2 (132507488): ryanodine receptor 2 [K04962]
- PLN (132530251): phospholamban [K05852]
- ATP2A1 (132505891): P-type Ca2+ transporter type 2A [K05853; EC 7.2.2.10]
- ATP2A3 (132511008): P-type Ca2+ transporter type 2A [K05853; EC 7.2.2.10]
- ATP2A2 (132532301): P-type Ca2+ transporter type 2A [K05853; EC 7.2.2.10]
- PLCB4 (132504838): phosphatidylinositol phospholipase C, beta [K05858; EC 3.1.4.11]
- PLCB1 (132505000): phosphatidylinositol phospholipase C, beta [K05858; EC 3.1.4.11]
- PLCB2 (132519210): phosphatidylinositol phospholipase C, beta [K05858; EC 3.1.4.11]
- PLCB3 (132525685): phosphatidylinositol phospholipase C, beta [K05858; EC 3.1.4.11]
- VDAC1 (132517061): voltage-dependent anion channel protein 1 [K05862]
- 132524404: voltage-dependent anion channel protein 1 [K05862]
- SLC25A4 (132512616): solute carrier family 25 (mitochondrial adenine nucleotide translocator), member 4/5/6/31 [K05863]
- SLC25A5 (132512938): solute carrier family 25 (mitochondrial adenine nucleotide translocator), member 4/5/6/31 [K05863]
- SLC25A6 (132513935): solute carrier family 25 (mitochondrial adenine nucleotide translocator), member 4/5/6/31 [K05863]
- SLC25A31 (132519507): solute carrier family 25 (mitochondrial adenine nucleotide translocator), member 4/5/6/31 [K05863]
- PRKCD (132526921): novel protein kinase C delta type [K06068; EC 2.7.11.13]
- COL1A1 (132511880): collagen type I alpha [K06236]
- COL1A2 (132524724): collagen type I alpha [K06236]
- PPP1CC (132504045): (RefSeq) serine/threonine-protein phosphatase PP1-gamma catalytic subunit isoform X1 [K06269; EC 3.1.3.16]
- PPP1CA (132525575): (RefSeq) serine/threonine-protein phosphatase PP1-alpha catalytic subunit [K06269; EC 3.1.3.16]
- PPP1CB (132531345): (RefSeq) serine/threonine-protein phosphatase PP1-beta catalytic subunit [K06269; EC 3.1.3.16]
- SLC2A4 (132511969): MFS transporter, SP family, solute carrier family 2 (facilitated glucose transporter), member 4 [K07191]
- MTOR (132515236): serine/threonine-protein kinase mTOR [K07203; EC 2.7.11.1]
- PPARA (132529889): peroxisome proliferator-activated receptor alpha [K07294]
- SLC2A1 (132514868): MFS transporter, SP family, solute carrier family 2 (facilitated glucose transporter), member 1 [K07299]
- RAC2 (132528957): Ras-related C3 botulinum toxin substrate 2 [K07860]
- 132509253: cytochrome b-245, alpha polypeptide [K08009]
- NCF2 (132510094): neutrophil cytosolic factor 2 [K08010]
- NCF1 (132505210): neutrophil cytosolic factor 1 [K08011]
- NCF4 (132529064): neutrophil cytosolic factor 4 [K08012]
- CPT2 (132514772): carnitine O-palmitoyltransferase 2 [K08766; EC 2.3.1.21]
- PPIF (132507447): peptidyl-prolyl isomerase F (cyclophilin D) [K09565; EC 5.2.1.8]
- AGT (132507062): angiotensinogen [K09821]
- 132505463: NADH dehydrogenase (ubiquinone) 1 beta subcomplex subunit 11 [K11351]
- NDUFB11 (132514078): NADH dehydrogenase (ubiquinone) 1 beta subcomplex subunit 11 [K11351]
- 132520485: NADH dehydrogenase (ubiquinone) 1 beta subcomplex subunit 11 [K11351]
- 132509956: NADH dehydrogenase (ubiquinone) 1 alpha subcomplex subunit 12 [K11352]
- NDUFA12 (132528716): NADH dehydrogenase (ubiquinone) 1 alpha subcomplex subunit 12 [K11352]
- NDUFA13 (132517518): NADH dehydrogenase (ubiquinone) 1 alpha subcomplex subunit 13 [K11353]
- 132525212: NADH dehydrogenase (ubiquinone) 1 alpha subcomplex subunit 13 [K11353]
- TNNI3 (132509821): troponin I, cardiac muscle [K12044]
- NOS3 (132524458): nitric-oxide synthase, endothelial [K13242; EC 1.14.13.39]
- TGFB1 (132510414): transforming growth factor beta-1 [K13375]
- TGFB2 (132507605): transforming growth factor beta-2 [K13376]
- TGFB3 (132510481): transforming growth factor beta-3 [K13377]
- VDAC2 (132506777): voltage-dependent anion channel protein 2 [K15040]
- VDAC3 (132512623): voltage-dependent anion channel protein 3 [K15041]
- 132529314: voltage-dependent anion channel protein 3 [K15041]
- IRS1 (132522040): insulin receptor substrate 1 [K16172]
- PTPA (132523293): (RefSeq) serine/threonine-protein phosphatase 2A activator isoform X1 [K17605]
- TBC1D4 (132508684): TBC1 domain family member 4 [K17902]
- PRKCZ (132515320): atypical protein kinase C zeta type [K18952; EC 2.7.11.13]
- CPT1B (132529720): carnitine O-palmitoyltransferase 1, muscle isoform [K19523; EC 2.3.1.21]
- PRKCB (132504690): classical protein kinase C beta type [K19662; EC 2.7.11.13]
- PRKCG (132509757): classical protein kinase C gamma type [K19663; EC 2.7.11.13]
- COL3A1 (132522235): collagen type III alpha [K19720]
- AGER (132527447): receptor for advanced glycosylation end products [K19722]
- CYBB (132513311): NADPH oxidase 2 [K21421; EC 1.-.-.-]
- MPC1L (132513184): mitochondrial pyruvate carrier 1 [K22138]
- MPC1 (132530555): mitochondrial pyruvate carrier 1 [K22138]
- MPC2 (132515857): mitochondrial pyruvate carrier 2 [K22139]
- 132516184: mitochondrial pyruvate carrier 2 [K22139]
- SMAD3 (132522362): mothers against decapentaplegic homolog 3 [K23605]
- PARP1 (132508150): poly [ADP-ribose] polymerase 1 [K24070; EC 2.4.2.30]
